Organism: Arabidopsis thaliana
Source: MapMan bin assignment (Mercator4 X4, Ensembl Plants 39)

Genes assigned to this bin (1):
- B ALPHA (protein phosphatase 2A 55 kDa regulatory subunit B alpha isoform)

MapMan bin: Protein modification > dephosphorylation > serine/threonine protein phosphatase superfamily > PPP Fe-Zn-dependent phosphatase families > PP2A phosphatase complexes > B-type regulatory component
Identifier: 18.10.1.1.2.2
Parent bin: Protein modification > dephosphorylation > serine/threonine protein phosphatase superfamily > PPP Fe-Zn-dependent phosphatase families > PP2A phosphatase complexes
